Organism: Thermovibrio ammonificans HB-1, genome GCF_000185805.1 (Aquificota); 1 of 6 orthologous groups of one pathway present.

- RnfB, Na+-translocating ferredoxin:NAD+ oxidoreductase RNF, RnfB subunit (COG2878; EC 7.2.1.2): THEAM_RS06175 (WP_013537976.1, 1172 aa)
  2 reduced [2Fe-2S]-[ferredoxin] + Na(+)(in) + NAD(+) + H(+) = 2 oxidized [2Fe-2S]-[ferredoxin] + Na(+)(out) + NADH
Not found in this genome: RnfA (COG4657), RnfC (COG4656), RnfD (COG4658), RnfE (COG4660), RnfG (COG4659)

Pathway or system: Na+-translocating Fd:NADH oxidoreductase.
